Lipid A biosynthesis in Caballeronia insecticola RPE64

Genome GCF_000402035.1 (Betaproteobacteria); 9 of 9 orthologous groups present.

- LpxA, Acyl-[acyl carrier protein]--UDP-N-acetylglucosamine O-acyltransferase (COG1043; EC 2.3.1.129): BRPE64_RS05785 (WP_044041998.1, 262 aa)
  a (3R)-hydroxyacyl-[ACP] + UDP-N-acetyl-alpha-D-glucosamine = a UDP-3-O-[(3R)-3-hydroxyacyl]-N-acetyl-alpha-D-glucosamine + holo-[ACP]
- LpxC, UDP-3-O-acyl-N-acetylglucosamine deacetylase (COG0774; EC 3.5.1.108): BRPE64_RS11575 (WP_016346312.1, 305 aa), BRPE64_RS31280 (WP_044044345.1, 308 aa)
  a UDP-3-O-[(3R)-3-hydroxyacyl]-N-acetyl-alpha-D-glucosamine + H2O = a UDP-3-O-[(3R)-3-hydroxyacyl]-alpha-D-glucosamine + acetate
- LpxD, UDP-3-O-[3-hydroxymyristoyl] glucosamine N-acyltransferase (COG1044; EC 2.3.1.191): BRPE64_RS05775 (WP_044041288.1, 363 aa)
  a UDP-3-O-[(3R)-3-hydroxyacyl]-alpha-D-glucosamine + a (3R)-hydroxyacyl-[ACP] = a UDP-2-N,3-O-bis[(3R)-3-hydroxyacyl]-alpha-D-glucosamine + holo-[ACP] + H(+)
- LpxB, Lipid A disaccharide synthetase (COG0763; EC 2.4.1.182): BRPE64_RS05790 (WP_016345111.1, 388 aa)
  a lipid X + a UDP-2-N,3-O-bis[(3R)-3-hydroxyacyl]-alpha-D-glucosamine = a lipid A disaccharide + UDP + H(+)
- LpxK, Tetraacyldisaccharide-1-P 4'-kinase (Lipid A 4'-kinase) (COG1663; EC 2.7.1.130): BRPE64_RS10785 (WP_016346146.1, 338 aa)
  a lipid A disaccharide + ATP = a lipid IVA + ADP + H(+)
- KdsA, 3-deoxy-D-manno-octulosonic acid (KDO) 8-phosphate synthase (COG2877; EC 2.5.1.55): BRPE64_RS08750 (WP_016345723.1, 284 aa)
  D-arabinose 5-phosphate + phosphoenolpyruvate + H2O = 3-deoxy-alpha-D-manno-2-octulosonate-8-phosphate + phosphate
- KdsB, CMP-2-keto-3-deoxyoctulosonic acid synthetase (COG1212; EC 2.7.7.38): BRPE64_RS10795 (WP_016346148.1, 263 aa)
  3-deoxy-alpha-D-manno-oct-2-ulosonate + CTP = CMP-3-deoxy-beta-D-manno-octulosonate + diphosphate
- KdtA, 3-deoxy-D-manno-octulosonic-acid transferase (COG1519; EC 2.4.99.12;EC 2.4.99.13): BRPE64_RS10290 (WP_044042130.1, 449 aa)
  a lipid IVA + CMP-3-deoxy-beta-D-manno-octulosonate = an alpha-Kdo-(2->6)-lipid IVA + CMP + H(+); an alpha-Kdo-(2->6)-lipid IVA + CMP-3-deoxy-beta-D-manno-octulosonate = an alpha-Kdo-(2->4)-alpha-Kdo-(2->6)-lipid IVA + CMP + H(+)
- LpxP, Palmitoleoyl-ACP: Kdo2-lipid-IV acyltransferase (COG1560; EC 2.3.1.242): BRPE64_RS13690 (WP_016346725.1, 294 aa), BRPE64_RS19655 (WP_016355282.1, 208 aa), BRPE64_RS27525 (WP_084675867.1, 304 aa)
  (9Z)-hexadecenoyl-[ACP] + alpha-Kdo-(2->4)-alpha-Kdo-(2->6)-lipid IVA (E. coli) = (9Z)-hexadecenoyl-(Kdo)2-lipid IVA (E. coli) + holo-[ACP]
